MapMan bin: RNA biosynthesis > RNA polymerase II-dependent transcription > transcription co-activation > MEDIATOR complex > head module > component MED8
Species: Anthoceros agrestis
Database: MapMan bin assignment (PLAZA 5.0)
Identifier: 15.3.4.4.1.2
Parent bin: RNA biosynthesis > RNA polymerase II-dependent transcription > transcription co-activation > MEDIATOR complex > head module

Genes assigned to this bin (2):
- AagrBONN_evm.TU.Sc2ySwM_117.1357
- AagrBONN_evm.TU.Sc2ySwM_117.2251
